CTP biosynthesis via de novo pathway in Moraxella pluranimalium

Class: Pyrimidine metabolism. Proteins placed by automatic annotation (unreviewed entries).

Sub-pathway: UDP from UMP (UMPK route)
Step 1 of 1: UMP kinase (EC 2.7.4.22). Genes: pyrH (B0680_02580, A0A1T0CTN6)
  UMP + ATP = UDP + ADP [RHEA:24400]

Sub-pathway: CTP from UDP
Step 2 of 2: CTP synthase (glutamine hydrolyzing) (EC 6.3.4.2). Genes: pyrG (B0680_02325, A0A1T0CTJ7)
  UTP + L-glutamine + ATP + H2O = CTP + L-glutamate + ADP + phosphate + 2 H(+) [RHEA:26426]
  L-glutamine + H2O = L-glutamate + NH4(+) [RHEA:15889]
  UTP + NH4(+) + ATP = CTP + ADP + phosphate + 2 H(+) [RHEA:16597]
